Organism: Mus musculus (translated from human by orthology)
Evidence: text mining, prediction, high-throughput screens or automatic expansion of pathway diagrams; not curated as such by hand

Text-mined or predicted regulation:
1. Cdk2 (Cyclin-dependent kinase 2) acts on [this gene product] [NetworKIN; PMID 17570479]
2. Gsk3b (Glycogen synthase kinase-3 beta) acts on [this gene product] [NetworKIN; PMID 17570479]
3. Mapk14 (Mitogen-activated protein kinase 14) acts on [this gene product] [NetworKIN; PMID 17570479]
4. Ar (Androgen receptor) regulates transcription of [this gene product] [HTRIdb, ReMap, DoRothEA confidence D; PMID 20610535]
5. Ctcf (Transcriptional repressor CTCF) induces transcription of [this gene product] [ExTRI, PAZAR, ReMap, DoRothEA confidence B; PMID 21494683]
6. E2f4 (Transcription factor E2F4) regulates transcription of [this gene product] [HTRIdb, PAZAR, DoRothEA confidence D; PMID 17531812]
7. Pax6 (Paired box protein Pax-6) induces transcription of [this gene product] [ExTRI, JASPAR, ReMap, DoRothEA confidence C; PMID 21494683]
8. Transcription factors without a cited paper, each regulates transcription of [this gene product]: Ahr, Pgr, Tcf12, Tcf4 [ARACNe-GTEx, ReMap, DoRothEA confidence C]; Arid3a, Arnt, Ascl1, Atf2, Atf3, Atf4, Bach1, Bach2, Batf, Cdx2, Cebpb, Cebpg, Creb1, Ebf1, Elf3, Eomes, Erg, Fosl1, Fosl2, Foxa2, Foxm1, Foxo1, Gabpa, Gata1, Gata6, Gtf2b, Hhex, Hif1a, Hnf1b, Hnf4g, Hoxa9, Hoxb13, Irf4, Jun, Jund, Kmt2a, Lyl1, Mafb, Maff, Mafg, Mafk, Mef2a, Meis1, Myb, Mybl2, Myod1, Nanog, Ncoa3, Nfe2, Nfe2l1, Nfe2l2, Nfic, Nme2, Nr3c1, Nr4a1, Onecut1, Otx2, Pax8, Pdx1, Pou4f2, Pou5f1, Prox1, Rbpj, Rela, Setdb1, Six2, Smad1, Smad3, Sox11, Sox13, Spib, Tbx21, Tcf3, Tcf7l2, Tead4, Twist1, Yy1, Zfp217, Zfp273, Zfp457, Zfp58, Zfp595, Zfp708, Zfp738, Zfp85, Znf143, Znf728 [ReMap, DoRothEA confidence D]; Cebpa, Esr1, Fos, Foxa1, Gata2, Gata3, Hnf4a, Runx1, Sox2, Spi1, Stat1, Tal1, Tfap2c, Tp53 [PAZAR, ReMap, DoRothEA confidence B]; E2f1, Egr1, Ets1, Mitf, Prdm14 [PAZAR, DoRothEA confidence D]; Foxp1 [ARACNe-GTEx, HOCOMOCO, ReMap, DoRothEA confidence B]; Nr2f2, Smad4, Vdr [HOCOMOCO, ReMap, DoRothEA confidence C]; Nr2f6, Runx2, Rxra [JASPAR, ReMap, DoRothEA confidence C]; Rad21 [ENCODE-proximal]
9. Phosphorylation at Ser982 by Cdk2 [KEA; PMID 17570479]; Gsk3b [KEA; PMID 17570479]; Mapk14 [KEA; PMID 17570479]

Target: Plcb1
Identifier: Q9Z1B3
Protein name: 1-phosphatidylinositol 4,5-bisphosphate phosphodiesterase beta-1